# Glycerophospholipid metabolism - Tenuifilum thalassicum
KEGG pathway ttz00564
Organism: Tenuifilum thalassicum (Prokaryotes > Bacteria > Bacteroidota > Tenuifilum)
The steps and any description are KEGG's general ones. This genome's genes are matched to them by orthology.
Class: Metabolism > Lipid metabolism

[Phosphatidylethanolamine (PE) biosynthesis, PA => PS => PE (module M00093, complete in this genome)]
1. Phosphatidate => CDP-diacylglycerol. CTP + Phosphatidate <=> Diphosphate + CDP-diacylglycerol (R01799, EC 2.7.7.41). Catalysed by phosphatidate cytidylyltransferase: FHG85_01470.
2. CDP-diacylglycerol => Phosphatidylserine. CDP-diacylglycerol + L-Serine <=> CMP + Phosphatidylserine (R01800, EC 2.7.8.8). Catalysed by CDP-diacylglycerol---serine O-phosphatidyltransferase: FHG85_12085.
3. Phosphatidylserine => Phosphatidylethanolamine. Phosphatidylserine <=> Phosphatidylethanolamine + CO2 (R02055, EC 4.1.1.65). Catalysed by phosphatidylserine decarboxylase: FHG85_00480, FHG85_01465.

[Further reactions]
* 1-Acyl-sn-glycerol 3-phosphate => Phosphatidate. Phosphatidate + CoA <=> 1-Acyl-sn-glycerol 3-phosphate + Acyl-CoA (R02241, EC 2.3.1.51). Catalysed by 1-acyl-sn-glycerol-3-phosphate acyltransferase: FHG85_03630.
* sn-Glycerol 3-phosphate <=> Glycerone phosphate. sn-Glycerol 3-phosphate + FAD <=> Glycerone phosphate + FADH2 (R00848, EC 1.1.5.3). Catalysed by glycerol-3-phosphate dehydrogenase: FHG85_01455.
* sn-Glycerol 3-phosphate => 1-Acyl-sn-glycerol 3-phosphate. Acyl phosphate + sn-Glycerol 3-phosphate <=> 1-Acyl-sn-glycerol 3-phosphate + Orthophosphate (R12241, EC 2.3.1.275). Catalysed by acyl phosphate:glycerol-3-phosphate acyltransferase: plsY (FHG85_09145).
* Phosphatidylglycerol => Cardiolipin. 2 Phosphatidylglycerol <=> Cardiolipin + Glycerol (R07390, EC 2.7.8.-). Catalysed by cardiolipin synthase A/B: cls (FHG85_06725).

[Modules complete in this genome]
* Phosphatidylethanolamine (PE) biosynthesis, PA => PS => PE (M00093)
